Sulfur relay system - Corynebacterium uterequi
KEGG pathway cut04122
Organism: Corynebacterium uterequi (Prokaryotes > Bacteria > Actinomycetota > Corynebacterium)
The steps and any description are KEGG's general ones. This genome's genes are matched to them by orthology.
Class: Genetic Information Processing > Folding, sorting and degradation

[Interactions and regulation (reference wiring, genes placed by orthology)]
  CUTER_04565 [iscS] activates thtR/CUTER_09825 [TST].
  CUTER_04565 [iscS] activates CUTER_03325 [tusA].
  CUTER_00530 [moaD] binds moeZ.
  CUTER_00530 [moaD] activates CUTER_00515 [MOCS2B].
  CUTER_04565 [iscS] activates moeZ.

[Genes]
  CUTER_04565: cysteine desulfurase family protein [K04487; EC 2.8.1.7]
  thtR (CUTER_02425): rhodanese-related sulfurtransferase [K01011; EC 2.8.1.1, 2.8.1.2]
  CUTER_09825: rhodanese-related sulfurtransferase [K01011; EC 2.8.1.1, 2.8.1.2]
  CUTER_03325: putative redox protein, regulator of disulfide bond formation [K04085; EC 2.8.1.-]
  mnmA (CUTER_04575): tRNA (5-methylaminomethyl-2-thiouridylate)-methyltransferase [K00566; EC 2.8.1.13]
  CUTER_00515: molybdopterin synthase subunit MoaE [K03635; EC 2.8.1.12]
  moaA (CUTER_04405): cyclic pyranopterin monophosphate synthase subunit MoaA [K03639; EC 4.1.99.22]
  CUTER_00530: ThiS family protein [K03636]
  moeZ (CUTER_00510): molybdopterin biosynthesis protein MoeB [K21147; EC 2.7.7.80, 2.7.7.-, 2.8.1.11, 2.8.1.-]
  moaC (CUTER_04395): molybdenum cofactor biosynthesis protein MoaC [K03637; EC 4.6.1.17]
